MapMan bin: Protein biosynthesis > translation elongation > eEF1 aminoacyl-tRNA binding factor activity > eEF1B eEF1A-GDP-recycling complex > component eEF1B-beta/-delta
Species: Miscanthus sinensis
Database: MapMan bin assignment (PLAZA 5.0)
Identifier: 17.5.1.2.1
Parent bin: Protein biosynthesis > translation elongation > eEF1 aminoacyl-tRNA binding factor activity > eEF1B eEF1A-GDP-recycling complex

Genes assigned to this bin (6):
Misin04G347400, Misin03G331800, Misin02G313100, Misin03G356400, Misin01G322500, Misin04G386000
